Valine, leucine, and isoleucine metabolism in Andreesenia angusta DSM 1989
Subsystem of EMBL GEMs Andreesenia angusta DSM 1989, a genome-scale metabolic model of Andreesenia angusta DSM 1989. It holds 15 reactions and 14 genes.
The model file names no subsystems; reactions are grouped by the subsystem or pathway that their identifiers have in BiGG, VMH, KEGG or MetaCyc, so a group may be only a fragment of its pathway.

- H+ + 2 Pyruvate → (S)-2-Acetolactate + CO2 in the cytosol. Acetolactate synthase (EC 2.2.1.6), encoded by WP_071061305.1 or WP_071064002.1 or (WP_071061305.1 and WP_084655881.1).
- (R)-2,3-Dihydroxy-3-methylbutanoate + NADP+ ⇌ (S)-2-Acetolactate + H+ + NADPH in the cytosol. Ketol-acid reductoisomerase (2,3-dihydroxy-3-methylbutanoate) (EC 1.1.1.86), encoded by WP_071061301.1.
- (R)-2,3-Dihydroxy-3-methylbutanoate → 3-Methyl-2-oxobutanoate + H2O in the cytosol. Dihydroxy-acid dehydratase (2,3-dihydroxy-3-methylbutanoate) (EC 4.2.1.9), encoded by WP_071061303.1 or WP_071063352.1.
- 3-Methyl-2-oxobutanoate + Acetyl-CoA + H2O → 3-Carboxy-3-hydroxy-4-methylpentanoate + CoA + H+ in the cytosol. 2-isopropylmalate synthase (EC 2.3.3.13), encoded by WP_071061299.1 or WP_071064000.1.
- 2-Isopropylmaleate + H2O ⇌ 3-Carboxy-3-hydroxy-4-methylpentanoate in the cytosol. 2-isopropylmalate hydratase (EC 4.2.1.33), encoded by WP_071061109.1 and WP_071061111.1.
- 2-Oxoglutarate + L-Valine ⇌ 3-Methyl-2-oxobutanoate + L-Glutamate in the cytosol. Valine transaminase (EC 2.6.1.6), encoded by WP_071061029.1 or WP_084655880.1.
- 2-Oxoglutarate + L-Isoleucine ⇌ (S)-3-Methyl-2-oxopentanoate + L-Glutamate in the cytosol. Isoleucine transaminase (EC 2.6.1.42), encoded by WP_071061029.1 or WP_084655880.1.
- 2-Oxoglutarate + L-Leucine ⇌ 4-Methyl-2-oxopentanoate + L-Glutamate in the cytosol. Leucine transaminase (EC 2.6.1.67), encoded by WP_071061029.1 or WP_084655880.1.
- 3-Carboxy-2-hydroxy-4-methylpentanoate + NAD+ → 3-Carboxy-4-methyl-2-oxopentanoate + H+ + NADH in the cytosol. 3-isopropylmalate dehydrogenase (EC 1.1.1.85), encoded by WP_071061296.1.
- 3-Carboxy-4-methyl-2-oxopentanoate + H+ → 4-Methyl-2-oxopentanoate + CO2 in the cytosol. 2-Oxo-4-methyl-3-carboxypentanoate decarboxylation (EC 1.1.1.85), spontaneous (no gene).
- 3-Carboxy-2-hydroxy-4-methylpentanoate ⇌ 2-Isopropylmaleate + H2O in the cytosol. 3-isopropylmalate dehydratase (EC 4.2.1.33), encoded by WP_071061109.1 and WP_071061111.1.
- L-Threonine → 2-Oxobutanoate + Ammonium in the cytosol. L-threonine deaminase (EC 4.3.1.19), encoded by WP_071060563.1.
- 2-Oxobutanoate + H+ + Pyruvate → (S)-2-Aceto-2-hydroxybutanoate + CO2 in the cytosol. 2-aceto-2-hydroxybutanoate synthase (EC 2.2.1.6), encoded by (WP_071061305.1 and WP_084655881.1) or (WP_071064002.1 and WP_084655881.1).
- (S)-2-Aceto-2-hydroxybutanoate + H+ + NADPH ⇌ (R)-2,3-Dihydroxy-3-methylpentanoate + NADP+ in the cytosol. Ketol-acid reductoisomerase (2-Acetolactate) (EC 1.1.1.86), encoded by WP_071061301.1.
- (R)-2,3-Dihydroxy-3-methylpentanoate → (S)-3-Methyl-2-oxopentanoate + H2O in the cytosol. Dihydroxy-acid dehydratase (2,3-dihydroxy-3-methylpentanoate) (EC 4.2.1.9), encoded by WP_071061303.1 or WP_071063352.1.

Genes: WP_071061305.1, WP_084655881.1, WP_071064002.1, WP_071061303.1, WP_071063352.1, WP_071061029.1, WP_084655880.1, WP_071061296.1, WP_071061109.1, WP_071061111.1, WP_071061299.1, WP_071064000.1, WP_071061301.1, WP_071060563.1